L-valine degradation in Rhizobium album

Class: Amino-acid degradation. Proteins placed by automatic annotation (unreviewed entries).

Member: 3-hydroxyisobutyrate dehydrogenase (EC 1.1.1.31). Genes: mmsB (DEM27_21125, A0A2U2DLM2)
  3-hydroxy-2-methylpropanoate + NAD(+) = 2-methyl-3-oxopropanoate + NADH + H(+) [RHEA:17681]
